One subsystem of AGORA2 Fusicatenibacter saccharivorans ERR1022307, a genome-scale metabolic model of Fusicatenibacter saccharivorans ERR1022307, version 2.01: 7 reactions and 6 genes.

1. Erythrose 4-phosphate dehydrogenase, EC 1.2.1.72
   D-Erythrose 4-phosphate + H2O + NAD+ ⇌ 4-Phospho-D-erythronate + 2 H+ + NADH  (cytosol)
   Genes: ERR1022307.contigs.RAST.CDS.2244

2. Pyridoxine biosynthesis glutamine amidotransferase, EC 2.4.2.-
   Glyceraldehyde 3-phosphate + L-glutamine + D-ribulose 5-phosphate(2-) → L-glutamate + 3 H2O + H+ + phosphate + Pyridoxal 5-phosphate  (cytosol)
   Genes: ERR1022307.contigs.RAST.CDS.1268 or ERR1022307.contigs.RAST.CDS.1267

3. O-Phospho-4-hydroxy-L-threonine:2-oxoglutarate aminotransferase, EC 2.6.1.52
   L-glutamate + 2-Oxo-3-hydroxy-4-phosphobutanoate ⇌ 2-Oxoglutarate + O-Phospho-4-hydroxy-L-threonine  (cytosol)
   Genes: ERR1022307.contigs.RAST.CDS.682

4. 4-Hydroxy-L-threonine synthase, EC 4.2.3.1
   H2O + O-Phospho-4-hydroxy-L-threonine → 4-Hydroxy-L-threonine + phosphate  (cytosol)
   Genes: ERR1022307.contigs.RAST.CDS.2370

5. Pyridoxamine Kinase, EC 2.7.1.35
   ATP + Pyridoxamine → ADP + H+ + Pyridoxamine 5-phosphate  (cytosol)
   Genes: ERR1022307.contigs.RAST.CDS.2968

6. Pyridoxal Kinase, EC 2.7.1.35
   ATP + Pyridoxal → ADP + H+ + Pyridoxal 5-phosphate  (cytosol)
   Genes: ERR1022307.contigs.RAST.CDS.2968

7. Pyridoxine Kinase, EC 2.7.1.35
   ATP + Pyridoxine → ADP + H+ + Pyridoxine 5-phosphate  (cytosol)
   Genes: ERR1022307.contigs.RAST.CDS.2968

Subsystem: Vitamin B6 metabolism